L-homocysteine biosynthesis in Malurus elegans

Class: Amino-acid biosynthesis. Proteins placed by automatic annotation (unreviewed entries).

Sub-pathway: L-homocysteine from S-adenosyl-L-homocysteine
Step 1 of 1: adenosylhomocysteinase (EC 3.13.2.1). Genes: Ahcyl1 (MALELE_R12571, A0A7K6GIQ4), Ahcyb (MALELE_R09810, A0A7K6GWN3)
  S-adenosyl-L-homocysteine + H2O = L-homocysteine + adenosine [RHEA:21708]
